Fatty acid beta-oxidation in Hafnia paralvei

Class: Lipid metabolism. Proteins placed by automatic annotation (unreviewed entries).

Member: enoyl-CoA hydratase (EC 4.2.1.17); 3-hydroxyacyl-CoA dehydrogenase (EC 1.1.1.35); 3-hydroxybutyryl-CoA epimerase (EC 5.1.2.3). Genes: fadJ (CJD50_05270, A0A2A2MDI8)
  a (3S)-3-hydroxyacyl-CoA = a (2E)-enoyl-CoA + H2O [RHEA:16105]
  a (3S)-3-hydroxyacyl-CoA + NAD(+) = a 3-oxoacyl-CoA + NADH + H(+) [RHEA:22432]
  a 4-saturated-(3S)-3-hydroxyacyl-CoA = a (3E)-enoyl-CoA + H2O [RHEA:20724]
  (3S)-3-hydroxybutanoyl-CoA = (3R)-3-hydroxybutanoyl-CoA [RHEA:21760]
Member: enoyl-CoA hydratase (EC 4.2.1.17); 3-hydroxyacyl-CoA dehydrogenase (EC 1.1.1.35); 3-hydroxybutyryl-CoA epimerase (EC 5.1.2.3); Delta(3)-Delta(2)-enoyl-CoA isomerase (EC 5.3.3.8). Genes: fadB (CJD50_19275, A0A2A2M8U6)
  a (3S)-3-hydroxyacyl-CoA = a (2E)-enoyl-CoA + H2O [RHEA:16105]
  a (3S)-3-hydroxyacyl-CoA + NAD(+) = a 3-oxoacyl-CoA + NADH + H(+) [RHEA:22432]
  a 4-saturated-(3S)-3-hydroxyacyl-CoA = a (3E)-enoyl-CoA + H2O [RHEA:20724]
  (3S)-3-hydroxybutanoyl-CoA = (3R)-3-hydroxybutanoyl-CoA [RHEA:21760]
  a (3E)-enoyl-CoA = a 4-saturated (2E)-enoyl-CoA [RHEA:45228]
  a (3Z)-enoyl-CoA = a 4-saturated (2E)-enoyl-CoA [RHEA:45900]
Member: long-chain-acyl-CoA dehydrogenase (EC 1.3.8.8); medium-chain acyl-CoA dehydrogenase (EC 1.3.8.7). Genes: fadE (CJD50_09725, A0A2A2ME64)
  a long-chain 2,3-saturated fatty acyl-CoA + oxidized [electron-transfer flavoprotein] + H(+) = a long-chain (2E)-enoyl-CoA + reduced [electron-transfer flavoprotein] [RHEA:17721]
  a medium-chain 2,3-saturated fatty acyl-CoA + oxidized [electron-transfer flavoprotein] + H(+) = a medium-chain (2E)-enoyl-CoA + reduced [electron-transfer flavoprotein] [RHEA:14477]
Member: acetyl-CoA C-acyltransferase (EC 2.3.1.16). Genes: fadA (CJD50_19270, A0A2A2M8J1), fadI (CJD50_05265, A0A2A2MEX3)
  an acyl-CoA + acetyl-CoA = a 3-oxoacyl-CoA + CoA [RHEA:21564]
